One subsystem of 1737.6 (emmamglass/ProbioticsAndWomensHealth), a genome-scale metabolic model of Paraclostridium tenue: 4 reactions and 9 genes.
The model file names no subsystems; reactions are grouped by the subsystem or pathway that their identifiers have in BiGG, VMH, KEGG or MetaCyc, so a group may be only a fragment of its pathway.
Gene identifiers with a prefix, such as bkw:BkAM31D_06720, appear to be sequence matches in KEGG and can belong to other species.

1. 5-amino-6-(5-phosphoribitylamino)uracil phosphatase, EC 3.1.3.-, 3.1.3.104
   5-Amino-6--5-phosphoribitylaminouracil + H2O => Phosphate + 4--1-D-Ribitylamino-5-aminouracil  (cytosol)
   Genes: bkw:BkAM31D_06720 or pchi:PC41400_25605 or bmq:BMQ_1974 or erm:EYR00_04730 or erm:EYR00_08350 or rter:IDM49_00360

2. ATP:riboflavin 5'-phosphotransferase, EC 2.7.1.26
   Riboflavin + ATP <=> ADP + FMN  (cytosol)
   Genes: clo:HMPREF0868_0253 or psor:RSJ16_04330 or sbr:SY1_23010

3. ATP:FMN adenylyltransferase, EC 2.7.7.2
   ATP + FMN => PPi + FAD  (cytosol)
   Genes: clo:HMPREF0868_0253 or psor:RSJ16_04330 or sbr:SY1_23010

4. Fmn Hydrolase, EC 3.1.3.-, 3.1.3.102, 3.1.3.2
   H2O + FMN => Phosphate + H+ + Riboflavin  (cytosol)
   Genes: erm:EYR00_04730 or erm:EYR00_08350

Subsystem: Riboflavin metabolism